RNA degradation - Candidatus Thiothrix putei
KEGG pathway tput03018
Organism: Candidatus Thiothrix putei (Prokaryotes > Bacteria > other Gammaproteobacteria > Thiothrix)
Genes are placed on KEGG's reference pathway by orthology. The organism may not use every step.
Only part of this genome's gene assignments is listed here.
Class: Genetic Information Processing > Folding, sorting and degradation

Genes
- ppk1 (QJT81_10110): polyphosphate kinase [K00937; EC 2.7.4.1]
- pnp (QJT81_13295): polyribonucleotide nucleotidyltransferase [K00962; EC 2.7.7.8]
- pcnB (QJT81_06560): poly(A) polymerase [K00970; EC 2.7.7.19]
- eno (QJT81_07845): enolase 1/2/3 [K01689; EC 4.2.1.11]
- rho (QJT81_19915): transcription termination factor Rho [K03628]
- recQ (QJT81_03660): ATP-dependent DNA helicase RecQ [K03654; EC 5.6.2.4]
- hfq (QJT81_19905): host factor-I protein [K03666]
- dnaK (QJT81_13335): molecular chaperone DnaK [K04043]
- groL (QJT81_13940): chaperonin GroEL [K04077; EC 5.6.1.7]
- rnr (QJT81_08995): ribonuclease R [K12573; EC 3.1.13.1]
- ppk2 (QJT81_00395): polyphosphate kinase [K22468; EC 2.7.4.34]
